Phosphatidylethanolamine biosynthesis in Vibrio furnissii

Class: Phospholipid metabolism. Proteins placed by automatic annotation (unreviewed entries).

Sub-pathway: phosphatidylethanolamine from CDP-diacylglycerol
Step 2 of 2: phosphatidylserine decarboxylase (EC 4.1.1.65). Genes: psd (AMR76_20525, A0A0Q2S9D8)
  a 1,2-diacyl-sn-glycero-3-phospho-L-serine + H(+) = a 1,2-diacyl-sn-glycero-3-phosphoethanolamine + CO2 [RHEA:20828]
